# Mdga2
Organism: Rattus norvegicus (translated from human by orthology)
Evidence: text mining, prediction, high-throughput screens or automatic expansion of pathway diagrams; not curated as such by hand
Identifier: A0A8I6AD32

Text-mined or predicted regulation:
1. Epas1 regulates transcription of Mdga2 [PAZAR, DoRothEA confidence D; PMID 20061373]
2. Klf6 (Krueppel-like factor 6) induces transcription of Mdga2 [ExTRI; PMID 23010425]
3. Transcription factors without a cited paper, each regulates transcription of Mdga2: A0A8I5ZMQ8, Egr1, Foxa1, Gata2, Hnf4a, Prdm14, Runx1, Tal1, Tfap2c, Tp53 [PAZAR, DoRothEA confidence D]; A6HB98, A6HC66, A6ILF7, Arnt, Bmal1, Eomes, Nme2, Onecut1, Pax8, Sox11 [ReMap, DoRothEA confidence D]; Mitf [PAZAR, ReMap, DoRothEA confidence B]; Sox10 [HOCOMOCO, ReMap, DoRothEA confidence C]